Pathway: Glyoxylate and dicarboxylate metabolism - Symbiobacterium thermophilum
KEGG pathway sth00630
Organism: Symbiobacterium thermophilum (Prokaryotes > Bacteria > Clostridia > Symbiobacterium)
The steps and any description are KEGG's general ones. This genome's genes are matched to them by orthology.
Class: Metabolism > Carbohydrate metabolism

[Glyoxylate cycle (module M00012, complete in this genome)]
1. Acetyl-CoA + Oxaloacetate <=> Citrate. Citrate + CoA <=> Acetyl-CoA + H2O + Oxaloacetate (R00351, EC 2.3.3.1). Catalysed by citrate synthase: STH2542.
2. Citrate <=> cis-Aconitate. Citrate <=> cis-Aconitate + H2O (R01325, EC 4.2.1.3). Catalysed by aconitate hydratase: STH3164.
3. cis-Aconitate <=> Isocitrate. Isocitrate <=> cis-Aconitate + H2O (R01900, EC 4.2.1.3). Catalysed by aconitate hydratase: STH3164.
4. Isocitrate => Glyoxylate. Isocitrate <=> Succinate + Glyoxylate (R00479, EC 4.1.3.1). Catalysed by isocitrate/methylisocitrate lyase: STH590.
5. Acetyl-CoA + Glyoxylate <=> (S)-Malate. (S)-Malate + CoA <=> Acetyl-CoA + H2O + Glyoxylate (R00472, EC 2.3.3.9). Catalysed by malate synthase: STH589.
6. (S)-Malate <=> Oxaloacetate. (S)-Malate + NAD+ <=> Oxaloacetate + NADH + H+ (R00342, EC 1.1.1.37). Catalysed by malate dehydrogenase: STH2543.

[Propanoyl-CoA metabolism, propanoyl-CoA => succinyl-CoA (module M00741, partly present)]
1. Propanoyl-CoA => (S)-Methylmalonyl-CoA. Reaction R01859. No gene is listed for this step.
2. (S)-Methylmalonyl-CoA => (R)-Methylmalonyl-CoA. (R)-Methylmalonyl-CoA <=> (S)-Methylmalonyl-CoA (R02765, EC 5.1.99.1). Catalysed by methylmalonyl-CoA/ethylmalonyl-CoA epimerase: STH1188.
3. (R)-Methylmalonyl-CoA <=> Succinyl-CoA (R00833, EC 5.4.99.2). Catalysed by methylmalonyl-CoA mutase, N-terminal domain: STH1186, STH2466; methylmalonyl-CoA mutase, C-terminal domain: STH1187, STH2465.

[Further reactions]
Acetyl-CoA => Acetoacetyl-CoA. 2 Acetyl-CoA <=> CoA + Acetoacetyl-CoA (R00238, EC 2.3.1.9). Catalysed by acetyl-CoA C-acetyltransferase: STH2913, STH804.
(R)-3-Hydroxybutanoyl-CoA => Crotonoyl-CoA. (R)-3-Hydroxybutanoyl-CoA <=> Crotonoyl-CoA + H2O (R03027, EC 4.2.1.55). Catalysed by 3-hydroxybutyryl-CoA dehydratase: STH2537.
(2S)-Ethylmalonyl-CoA <=> (2R)-Ethylmalonyl-CoA (R09979, EC 5.1.99.1). Catalysed by methylmalonyl-CoA/ethylmalonyl-CoA epimerase: STH1188.
Glycolate + Oxygen <=> Glyoxylate + Hydrogen peroxide (R00475, EC 1.1.3.15). Catalysed by glycolate dehydrogenase FAD-linked subunit: STH993; glycolate dehydrogenase iron-sulfur subunit: STH992.
Glyoxylate + L-Glutamate => 2-Oxoglutarate + Glycine. Glycine + 2-Oxoglutarate <=> Glyoxylate + L-Glutamate (R00372, EC 2.6.1.44). Catalysed by alanine-glyoxylate transaminase / serine-glyoxylate transaminase / serine-pyruvate transaminase: STH3178.
Glyoxylate => Glycine. L-Alanine + Glyoxylate <=> Pyruvate + Glycine (R00369, EC 2.6.1.44). Catalysed by alanine-glyoxylate transaminase / serine-glyoxylate transaminase / serine-pyruvate transaminase: STH3178.
Glycine => L-Serine. 5,10-Methylenetetrahydrofolate + Glycine + H2O <=> Tetrahydrofolate + L-Serine (R00945, EC 2.1.2.1). Catalysed by glycine hydroxymethyltransferase: STH1917.
L-Serine + Glyoxylate <=> Hydroxypyruvate + Glycine (R00588, EC 2.6.1.45). Catalysed by alanine-glyoxylate transaminase / serine-glyoxylate transaminase / serine-pyruvate transaminase: STH3178.
Hydroxypyruvate => D-Glycerate. D-Glycerate + NAD+ <=> Hydroxypyruvate + NADH + H+ (R01388, EC 1.1.1.26). Catalysed by glyoxylate reductase: STH3215.
Glycine => Ammonia. Glycine + Tetrahydrofolate + NAD+ <=> 5,10-Methylenetetrahydrofolate + Ammonia + CO2 + NADH + H+ (R01221, EC 1.4.1.27). Catalysed by glycine cleavage system P protein (glycine dehydrogenase) subunit 1: STH1920; glycine cleavage system P protein (glycine dehydrogenase) subunit 2: STH1919; dihydrolipoyl dehydrogenase: STH2163, STH414; glycine cleavage system T protein (aminomethyltransferase): STH1922; glycine cleavage system H protein: STH1921.
Formate <=> CO2. Formate + NAD+ <=> H+ + CO2 + NADH (R00519, EC 1.17.1.9). Catalysed by formate dehydrogenase major subunit: STH2601, STH2602, STH3099; formate dehydrogenase iron-sulfur subunit: STH2600, STH3100; formate dehydrogenase subunit gamma: STH112, STH3101.
Glycolate => Glyoxylate. Glycolate + Acceptor <=> Glyoxylate + Reduced acceptor (R00476, EC 1.1.99.14). Catalysed by glycolate dehydrogenase FAD-linked subunit: STH993; glycolate dehydrogenase iron-sulfur subunit: STH992.
Glycolate <=> Glyoxylate. Glycolate + NAD+ <=> Glyoxylate + NADH + H+ (R00717, EC 1.1.1.26). Catalysed by glyoxylate reductase: STH3215.
L-Glutamate => L-Glutamine. ATP + L-Glutamate + Ammonia <=> ADP + Orthophosphate + L-Glutamine (R00253, EC 6.3.1.2). Catalysed by glutamine synthetase: STH198.
D-Glycerate => 2-Phospho-D-glycerate. D-Glycerate + ATP <=> 2-Phospho-D-glycerate + ADP (R08572, EC 2.7.1.165). Catalysed by glycerate 2-kinase: STH2490.
Acetate => Acetyl-CoA. ATP + Acetate + CoA <=> AMP + Diphosphate + Acetyl-CoA (R00235, EC 6.2.1.1). Catalysed by acetyl-CoA synthetase: STH1025, STH2321, STH881.
N-Formylderivatives => Formate. Formamide + H2O <=> Formate + Ammonia (R00524, EC 3.5.1.49). Catalysed by formamidase: STH1213.
meso-Tartaric acid <=> 2-Hydroxy-3-oxosuccinate. meso-Tartaric acid + NAD+ <=> 2-Hydroxy-3-oxosuccinate + NADH + H+ (R02545, EC 1.1.1.93). Catalysed by tartrate dehydrogenase/decarboxylase / D-malate dehydrogenase: STH2344.
(R,R)-Tartaric acid <=> 2-Hydroxy-3-oxosuccinate. (R,R)-Tartaric acid + NAD+ <=> 2-Hydroxy-3-oxosuccinate + NADH + H+ (R06180, EC 1.1.1.93). Catalysed by tartrate dehydrogenase/decarboxylase / D-malate dehydrogenase: STH2344.

[Compounds on the reference map, across all species]
Oxygen; CO2; Ammonia; Pyruvate; Acetyl-CoA; L-Glutamate; 2-Oxoglutarate; Hydrogen peroxide; Acetate; Oxaloacetate; Glycine; Succinate; Glyoxylate; Formate; L-Glutamine; L-Serine; Succinyl-CoA; Propanoyl-CoA; Glycerone phosphate; Butanoyl-CoA; (S)-Malate; Citrate; Glycolate; Hydroxypyruvate; 3-Phospho-D-glycerate; Oxalate; D-Glycerate; Glycolaldehyde; Isocitrate; Oxalyl-CoA; Acetoacetyl-CoA; cis-Aconitate; meso-Tartaric acid; 2-Phospho-D-glycerate; (S)-Methylmalonyl-CoA; Formyl-CoA; Crotonoyl-CoA; Pentanoyl-CoA; (R,R)-Tartaric acid; Dihydroxyfumarate; 2-Phosphoglycolate; 4-Hydroxy-2-oxoglutarate; 2-Hydroxy-3-oxopropanoate; D-Ribulose 1,5-bisphosphate; (R)-Methylmalonyl-CoA; Ethylene glycol; Mesaconate; 3-Ethylmalate; 3-Oxalomalate; 3-Propylmalate; Formyl phosphate; 2-Hydroxy-3-oxoadipate; 2-Hydroxy-3-oxosuccinate; trans-2,3-Epoxysuccinate; (R)-3-Hydroxybutanoyl-CoA; L-threo-3-Methylaspartate; L-Malyl-CoA; L-erythro-3-Methylmalyl-CoA; 2-Methylfumaryl-CoA; N-Formylderivatives; (2S)-Ethylmalonyl-CoA; (2S)-Methylsuccinyl-CoA; (2R)-Ethylmalonyl-CoA; D-Ribulose 1-phosphate

[Modules complete in this genome]
Glyoxylate cycle (M00012)
Glycine cleavage system (M00621)

[Related pathways]
Glycolysis / Gluconeogenesis; Citrate cycle (TCA cycle); Pentose phosphate pathway; Ascorbate and aldarate metabolism; Fatty acid degradation; Purine metabolism; Alanine, aspartate and glutamate metabolism; Glycine, serine and threonine metabolism; Pyruvate metabolism; Carbon fixation by Calvin cycle; Vitamin B6 metabolism; Nitrogen metabolism
